Cell wall organisation > hemicellulose > xyloglucan > modification and degradation > xyloglucan O-acetyltransferase (AXY9)
Anthoceros agrestis, MapMan bin assignment (PLAZA 5.0)

Identifier: 21.2.1.2.1
Parent bin: Cell wall organisation > hemicellulose > xyloglucan > modification and degradation

Genes assigned to this bin (2):
- AagrBONN_evm.TU.Sc2ySwM_117.2318
- AagrBONN_evm.TU.Sc2ySwM_228.805
